Coenzyme A biosynthesis in Candidatus Electrothrix communis

Class: Cofactor biosynthesis. Proteins placed by automatic annotation (unreviewed entries).

Sub-pathway: CoA from (R)-pantothenate
Step 1 of 5: pantothenate kinase (EC 2.7.1.33). Genes: coaX (VT98_12542, A0A3S3U9L3)
  (R)-pantothenate + ATP = (R)-4'-phosphopantothenate + ADP + H(+) [RHEA:16373]
